Chloroalkane and chloroalkene degradation - Acinetobacter gyllenbergii
KEGG pathway agyl00625
Organism: Acinetobacter gyllenbergii (Prokaryotes > Bacteria > other Gammaproteobacteria > Acinetobacter)
Genes are placed on KEGG's reference pathway by orthology. The organism may not use every step.
Class: Metabolism > Xenobiotics biodegradation and metabolism

Reactions
Chloroacetaldehyde => Chloroacetic acid. Chloroacetaldehyde + NAD+ + H2O <=> Chloroacetic acid + NADH + H+ (R05286, EC 1.2.1.3). Catalysed by aldehyde dehydrogenase (NAD+): FPL18_15230.
Chloroacetic acid => Glycolate. Chloroacetic acid + H2O <=> Glycolate + Hydrochloric acid (R05287, EC 3.8.1.2). Catalysed by 2-haloacid dehalogenase: FPL18_16535.
trans-3-Chloro-2-propene-1-ol => trans-3-Chloroallyl aldehyde. trans-3-Chloro-2-propene-1-ol + NAD+ <=> trans-3-Chloroallyl aldehyde + NADH + H+ (R05233, EC 1.1.1.1). Catalysed by S-(hydroxymethyl)glutathione dehydrogenase / alcohol dehydrogenase: FPL18_16885.
trans-3-Chloroallyl aldehyde => trans-3-Chloroacrylic acid. trans-3-Chloroallyl aldehyde + H2O <=> trans-3-Chloroacrylic acid + 2 H+ (R05237, EC 1.2.1.3). Catalysed by aldehyde dehydrogenase (NAD+): FPL18_15230.
cis-3-Chloro-2-propene-1-ol => cis-3-Chloroallyl aldehyde. cis-3-Chloro-2-propene-1-ol + NAD+ <=> cis-3-Chloroallyl aldehyde + NADH + H+ (R05234, EC 1.1.1.1). Catalysed by S-(hydroxymethyl)glutathione dehydrogenase / alcohol dehydrogenase: FPL18_16885.
cis-3-Chloroallyl aldehyde => cis-3-Chloroacrylic acid. cis-3-Chloroallyl aldehyde + H2O <=> cis-3-Chloroacrylic acid + 2 H+ (R05238, EC 1.2.1.3). Catalysed by aldehyde dehydrogenase (NAD+): FPL18_15230.
